Glyoxylate cycle in Vreelandella populi

Class: Carbohydrate metabolism. Proteins placed by automatic annotation (unreviewed entries).

Sub-pathway: (S)-malate from isocitrate
Step 2 of 2: malate synthase (EC 2.3.3.9). Genes: glcB (ELY37_05830, A0A3S1E911)
  glyoxylate + acetyl-CoA + H2O = (S)-malate + CoA + H(+) [RHEA:18181]
